MUC1
Organism: Homo sapiens
Modification: phosphorylation
Evidence: text mining, prediction, high-throughput screens or automatic expansion of pathway diagrams; not curated as such by hand; the effect may be indirect
Protein name: Mucin-1

Proteins and sites reported downstream:
ABL1: Thr735 [REACH; PMID 19556858]
PTK2: Tyr861 [BEL-Large-Corpus; PMID 19578748]
SMAD2: Ser245 [REACH; PMID 26057631]; Ser250 [REACH; PMID 26057631]; Ser255 [REACH; PMID 26057631]; Ser465 [REACH; PMID 26057631]; Ser467 [REACH; PMID 26057631]
TP53: Ser46 [REACH, Sparser; PMID 18981727]